TCA cycle in Salinimicrobium tongyeongense HN-2-9-2

Genome GCF_026109735.1 (Bacteroidota); 11 of 16 orthologous groups present.

- GltA, Citrate synthase (COG0372; EC 2.3.3.16): JRG66_RS10245 (WP_265162671.1, 429 aa)
  oxaloacetate + acetyl-CoA + H2O = citrate + CoA + H(+)
- AcnA, Aconitase A (COG1048; EC 4.2.1.3): JRG66_RS03675 (WP_265164389.1, 755 aa), JRG66_RS14735 (WP_265163523.1, 676 aa)
  citrate = D-threo-isocitrate
- IcdM, Isocitrate dehydrogenase (COG2838; EC 1.1.1.42): JRG66_RS00065 (WP_265163692.1, 741 aa)
  D-threo-isocitrate + NADP(+) = 2-oxoglutarate + CO2 + NADPH
- LeuB, Isocitrate dehydrogenase (COG0473; EC 1.1.1.42): JRG66_RS01450 (WP_265163969.1, 371 aa)
  D-threo-isocitrate + NADP(+) = 2-oxoglutarate + CO2 + NADPH
- SucA, 2-oxoglutarate dehydrogenase complex, dehydrogenase (E1) component (COG0567; EC 1.2.4.2): JRG66_RS08660 (WP_265162368.1, 931 aa)
  N(6)-[(R)-lipoyl]-L-lysyl-[protein] + 2-oxoglutarate + H(+) = N(6)-[(R)-S(8)-succinyldihydrolipoyl]-L-lysyl-[protein] + CO2
- SucD, Succinyl-CoA synthetase, alpha subunit (COG0074; EC 6.2.1.5): JRG66_RS13875 (WP_265163359.1, 290 aa)
  succinate + ATP + CoA = succinyl-CoA + ADP + phosphate
- SucC, Succinyl-CoA synthetase, beta subunit (COG0045; EC 6.2.1.5): JRG66_RS12755 (WP_265163152.1, 397 aa)
  succinate + ATP + CoA = succinyl-CoA + ADP + phosphate
- SdhA, Succinate dehydrogenase, flavoprotein subunit (COG1053; EC 1.3.5.1): JRG66_RS06230 (WP_265164985.1, 667 aa), JRG66_RS07975 (WP_265162239.1, 640 aa)
  a quinone + succinate = fumarate + a quinol
- SdhB/FrdB, Succinate dehydrogenase, Fe-S protein subunit (COG0479; EC 1.3.5.1): JRG66_RS06225 (WP_265164983.1, 247 aa), JRG66_RS07970 (WP_265162238.1, 248 aa)
  a quinone + succinate = fumarate + a quinol
- FumC, Fumarase hydratase, class II (COG0114; EC 4.2.1.2): JRG66_RS12080 (WP_265163021.1, 465 aa)
  (S)-malate = fumarate + H2O
- Mdh, Malate dehydrogenase (COG0039; EC 1.1.1.37): JRG66_RS10345 (WP_265162690.1, 310 aa)
  (S)-malate + NAD(+) = oxaloacetate + NADH + H(+)
Not found in this genome: AcnB (COG1049), Icd (COG0538), TtdA (COG1951), FumA (COG1838), AllD (COG2055)
